Complex: Predicted complex ENKD1-MAGEC1-SUV39H1
Organism: Homo sapiens
Complex Portal accession: CPX-25014

Components:
1. SUV39H1 (Histone-lysine N-methyltransferase SUV39H1, UniProt O43463)
2. MAGEC1 (Melanoma-associated antigen C1, UniProt O60732)
3. ENKD1 (Enkurin domain-containing protein 1, UniProt Q9H0I2)

hu.MAP: huMAP3_14652.1
Evidence: machine learning method evidence used in automatic assertion (ECO:0008004)